AMP biosynthesis via de novo pathway in Thermomonas aquatica

Class: Purine metabolism. Proteins placed by automatic annotation (unreviewed entries).

Sub-pathway: AMP from IMP
Step 1 of 2: adenylosuccinate synthase (EC 6.3.4.4). Genes: purA (FHQ07_04065, A0A5B7ZPZ4)
  IMP + L-aspartate + GTP = N(6)-(1,2-dicarboxyethyl)-AMP + GDP + phosphate + 2 H(+) [RHEA:15753]
Step 2 of 2: adenylosuccinate lyase (EC 4.3.2.2). Genes: purB (FHQ07_01405, A0A5B7ZLS4)
  (2S)-2-[5-amino-1-(5-phospho-beta-D-ribosyl)imidazole-4-carboxamido]succinate = 5-amino-1-(5-phospho-beta-D-ribosyl)imidazole-4-carboxamide + fumarate [RHEA:23920]
  N(6)-(1,2-dicarboxyethyl)-AMP = fumarate + AMP [RHEA:16853]
